Organism: Phyllobacterium myrsinacearum. Proteins placed by automatic annotation (unreviewed entries).

Sub-pathway: acetoacetate and fumarate from L-phenylalanine
Step 1 of 6: phenylalanine 4-monooxygenase (EC 1.14.16.1). Genes: phhA (C5750_24645, A0A2S9JA01), FHW16_001044 (A0A839EEK2)
  (6R)-L-erythro-5,6,7,8-tetrahydrobiopterin + L-phenylalanine + O2 = (4aS,6R)-4a-hydroxy-L-erythro-5,6,7,8-tetrahydrobiopterin + L-tyrosine [RHEA:20273]
Step 4 of 6: homogentisate 1,2-dioxygenase (EC 1.13.11.5). Genes: hmgA (C5750_10075, A0A2S9JQM2), hmgA (FHW16_003693, A0A839ER44)
  homogentisate + O2 = 4-maleylacetoacetate + H(+) [RHEA:15449]

Pathway: L-phenylalanine degradation (amino-acid degradation) in Phyllobacterium myrsinacearum.
